Phenylalanine metabolism - Spirosoma linguale
KEGG pathway sli00360
Organism: Spirosoma linguale (Prokaryotes > Bacteria > Bacteroidota > Spirosoma)
Genes are placed on KEGG's reference pathway by orthology. The organism may not use every step.
Class: Metabolism > Amino acid metabolism

Reactions:
Phenylacetyl-CoA => 2-(1,2-Epoxy-1,2-dihydrophenyl)acetyl-CoA. Phenylacetyl-CoA + Oxygen + NADPH + H+ <=> 2-(1,2-Epoxy-1,2-dihydrophenyl)acetyl-CoA + H2O + NADP+ (R09838, EC 1.14.13.149). Catalysed by ring-1,2-phenylacetyl-CoA epoxidase subunit PaaE: Slin_5128, Slin_5188.
2-(1,2-Epoxy-1,2-dihydrophenyl)acetyl-CoA <=> 2-Oxepin-2(3H)-ylideneacetyl-CoA (R09837, EC 5.3.3.18). Catalysed by 2-(1,2-epoxy-1,2-dihydrophenyl)acetyl-CoA isomerase: Slin_0629.
3-Oxo-5,6-dehydrosuberyl-CoA => 5-Carboxy-2-pentenoyl-CoA. 3-Oxo-5,6-dehydrosuberyl-CoA + CoA <=> 5-Carboxy-2-pentenoyl-CoA + Acetyl-CoA (R09839, EC 2.3.1.223). Catalysed by 2-(1,2-epoxy-1,2-dihydrophenyl)acetyl-CoA isomerase: Slin_0629.
(3S)-3-Hydroxyadipyl-CoA => 3-Oxoadipyl-CoA. (3S)-3-Hydroxyadipyl-CoA + NAD+ <=> 3-Oxoadipyl-CoA + NADH + H+ (R06941, EC 1.1.1.157). Catalysed by 3-hydroxybutyryl-CoA dehydrogenase: Slin_0070, Slin_0612, Slin_3957.
Phenylpyruvate <=> L-Phenylalanine. L-Phenylalanine + 2-Oxoglutarate <=> Phenylpyruvate + L-Glutamate (R00694, EC 2.6.1.1, 2.6.1.9). Catalysed by aspartate aminotransferase: Slin_4403; histidinol-phosphate aminotransferase: Slin_1795, Slin_3478, Slin_6129.
D-Phenylalanine => Phenylpyruvate. D-Phenylalanine + H2O + Quinone <=> Phenylpyruvate + Ammonia + Hydroquinone (R01374, EC 1.4.5.1). Catalysed by D-amino-acid dehydrogenase: Slin_1477.
Phenylpyruvate => 2-Hydroxyphenylacetate. Phenylpyruvate + Oxygen <=> 2-Hydroxyphenylacetate + CO2 (R01372, EC 1.13.11.27). Catalysed by 4-hydroxyphenylpyruvate dioxygenase: Slin_6320.
2-Phenylacetamide => Phenylacetic acid. 2-Phenylacetamide + H2O <=> Phenylacetic acid + Ammonia (R02540, EC 3.5.1.4). Catalysed by amidase: Slin_3345, Slin_3846, Slin_3918, Slin_4470.
L-Phenylalanine => 2-Phenylacetamide. L-Phenylalanine + Oxygen <=> 2-Phenylacetamide + CO2 (R00698, EC 1.11.1.21). Catalysed by catalase-peroxidase: Slin_5085.
Phenethylamine <=> Phenylacetaldehyde. Phenethylamine + Oxygen + H2O <=> Phenylacetaldehyde + Ammonia + Hydrogen peroxide (R02613, EC 1.4.3.4). Catalysed by monoamine oxidase: Slin_2753, Slin_3776, Slin_6128.
L-Phenylalanine => L-Tyrosine. Tetrahydrobiopterin + L-Phenylalanine + Oxygen <=> Dihydrobiopterin + L-Tyrosine + H2O (R01795, EC 1.14.16.1). Catalysed by phenylalanine-4-hydroxylase: Slin_6319.
